# RNA processing > RNA modification > tRNA maturation > tRNA thiolation CTU1-URM1 pathway > mercaptopyruvate sulfurtransferase (MST/RDH)

Organism: Oryza sativa Japonica Group
Source: MapMan bin assignment (MapMan store resource 541)

Genes assigned to this bin (2):
- LOC4328418 (thiosulfate/3-mercaptopyruvate sulfurtransferase 1, mitochondrial)
- LOC4352752 (thiosulfate/3-mercaptopyruvate sulfurtransferase 2)

Identifier: 16.2.4.13.1
Parent bin: RNA processing > RNA modification > tRNA maturation > tRNA thiolation CTU1-URM1 pathway
